A KEGG organism pathway
Organism: Camellia sinensis (tea plant) (Eukaryotes > Plants > Eudicots > Tea family) (part 2 of 2)
Projected from a reference pathway through KEGG orthologs, so not all of it need apply to this organism.

Genes:
- 114262980: plasma membrane ATPase 4-like [K01535; EC 7.1.2.1]
- 114287798: plasma membrane ATPase-like isoform X1 [K01535; EC 7.1.2.1]
- 114267663: plasma membrane ATPase 1 [K01535; EC 7.1.2.1]
- 114295329: plasma membrane ATPase 1-like [K01535; EC 7.1.2.1]
- 114298147: ATPase 8, plasma membrane-type-like isoform X1 [K01535; EC 7.1.2.1]
- 114277521: ATPase 10, plasma membrane-type-like [K01535; EC 7.1.2.1]
- 114280237: LOW QUALITY PROTEIN: histidine kinase 4-like [K14489; EC 2.7.13.3]
- 114260337: histidine kinase 2-like isoform X1 [K14489; EC 2.7.13.3]
- HK3 (114293806): histidine kinase 3 [K14489; EC 2.7.13.3]
- 114255909: histidine kinase 3-like isoform X1 [K14489; EC 2.7.13.3]
- 114256139: histidine kinase 4-like isoform X1 [K14489; EC 2.7.13.3]
- 114258785: histidine kinase 2-like [K14489; EC 2.7.13.3]
- 114323511: histidine-containing phosphotransfer protein 1-like [K14490]
- 114324070: histidine-containing phosphotransfer protein 1-like [K14490]
- 114313369: histidine-containing phosphotransfer protein 4-like [K14490]
- 114280519: histidine-containing phosphotransfer protein 4-like isoform X1 [K14490]
- 114262616: histidine-containing phosphotransfer protein 1-like isoform X1 [K14490]
- 114269493: histidine-containing phosphotransfer protein 1-like [K14490]
- 114270089: histidine-containing phosphotransfer protein 1-like [K14490]
- HP6 (114270605): pseudo histidine-containing phosphotransfer protein 6 [K14490]
- 114275608: histidine-containing phosphotransfer protein 1-like [K14490]
- 114278183: histidine-containing phosphotransfer protein 1-like [K14490]
- 114278265: histidine-containing phosphotransfer protein 1-like isoform X1 [K14490]
- 114320755: two-component response regulator ARR14-like [K14491]
- 114306617: two-component response regulator ARR1-like [K14491]
- 114310270: two-component response regulator ARR14-like [K14491]
- 114317244: two-component response regulator ARR10-like [K14491]
- 114260366: two-component response regulator ARR18-like [K14491]
- 114282873: two-component response regulator ARR10-like isoform X1 [K14491]
- 114283644: two-component response regulator ARR2-like [K14491]
- 114265222: two-component response regulator ORR26-like isoform X1 [K14491]
- 114287248: two-component response regulator ARR12-like [K14491]
- 114288671: two-component response regulator ARR18-like [K14491]
- 114268537: two-component response regulator ARR11-like [K14491]
- 114294842: two-component response regulator ARR18-like [K14491]
- 114275401: two-component response regulator ARR12-like [K14491]
- 114275402: two-component response regulator ARR12-like isoform X1 [K14491]
- 114317793: two-component response regulator ARR17-like [K14492]
- 114280284: two-component response regulator ARR3-like [K14492]
- 114301092: two-component response regulator ARR9-like [K14492]
- 114260670: two-component response regulator ARR17-like isoform X1 [K14492]
- 114304097: two-component response regulator ARR17-like [K14492]
- 114284056: two-component response regulator ORR9-like [K14492]
- 114306063: two-component response regulator ARR9-like [K14492]
- 114270962: two-component response regulator ARR3-like [K14492]
- 114271159: two-component response regulator ARR17-like [K14492]
- 114256227: two-component response regulator ARR5-like [K14492]
- 114257186: two-component response regulator ARR9-like isoform X1 [K14492]
- 114258410: two-component response regulator ARR6-like [K14492]
- 114258556: two-component response regulator ARR17-like [K14492]
- 114310869: gibberellin receptor GID1C-like [K14493; EC 3.-.-.-]
- 114260162: gibberellin receptor GID1C-like [K14493; EC 3.-.-.-]
- 114262611: gibberellin receptor GID1B-like [K14493; EC 3.-.-.-]
- 114269489: gibberellin receptor GID1B-like [K14493; EC 3.-.-.-]
- 114269774: gibberellin receptor GID1C-like isoform X1 [K14493; EC 3.-.-.-]
- 114274438: gibberellin receptor GID1C-like [K14493; EC 3.-.-.-]
- SLY1 (114305041): LOW QUALITY PROTEIN: F-box protein GID2 [K14495]
- 114309149: DELLA protein GAI1-like [K14494]
- 114311179: LOW QUALITY PROTEIN: DELLA protein GAI-like [K14494]
- 114280678: DELLA protein SLN1-like [K14494]
- 114270519: DELLA protein GAI1-like [K14494]
- 114276070: DELLA protein SLR1-like [K14494]
- 114307536: transcription factor PIF3-like isoform X1 [K12126]
- 114266873: transcription factor PIF3-like [K12126]
- 114322131: abscisic acid receptor PYL4-like [K14496]
- 114322625: abscisic acid receptor PYL2-like [K14496]
- 114307876: abscisic acid receptor PYL4-like [K14496]
- 114310402: abscisic acid receptor PYL9-like [K14496]
- 114311646: abscisic acid receptor PYL4-like [K14496]
- 114314594: abscisic acid receptor PYL4-like [K14496]
- 114315763: abscisic acid receptor PYL4-like [K14496]
- 114319055: abscisic acid receptor PYL12-like [K14496]
- 114319110: abscisic acid receptor PYL12-like [K14496]
- 114300415: abscisic acid receptor PYL8-like [K14496]
- 114301961: abscisic acid receptor PYL9-like [K14496]
- 114306137: abscisic acid receptor PYL12-like [K14496]
- 114269346: abscisic acid receptor PYL1-like [K14496]
- 114274099: abscisic acid receptor PYL2-like [K14496]
- 114295646: abscisic acid receptor PYL8-like [K14496]
- 114277218: abscisic acid receptor PYL4-like [K14496]
- 114277728: abscisic acid receptor PYR1-like [K14496]
- 114320672: serine/threonine-protein kinase SRK2A [K14498; EC 2.7.11.1]
- 114313877: serine/threonine-protein kinase SAPK3-like [K14498; EC 2.7.11.1]
- 114301282: serine/threonine-protein kinase SRK2E [K14498; EC 2.7.11.1]
- 114303950: serine/threonine-protein kinase SRK2E-like isoform X1 [K14498; EC 2.7.11.1]
- 114287331: serine/threonine-protein kinase SRK2A-like [K14498; EC 2.7.11.1]
- 114270431: serine/threonine-protein kinase SAPK1-like isoform X1 [K14498; EC 2.7.11.1]
- 114292972: serine/threonine-protein kinase SAPK10-like isoform X1 [K14498; EC 2.7.11.1]
- 114297771: serine/threonine-protein kinase SAPK2-like [K14498; EC 2.7.11.1]
- 114322511: G-box-binding factor 4-like [K14432]
- 114324141: ABSCISIC ACID-INSENSITIVE 5-like protein 3 [K14432]
- ABI5 (114307146): protein ABSCISIC ACID-INSENSITIVE 5 isoform X1 [K14432]
- DPBF2 (114312734): ABSCISIC ACID-INSENSITIVE 5-like protein 1 [K14432]
- 114317992: ABSCISIC ACID-INSENSITIVE 5-like protein 2 isoform X1 [K14432]
- 114279963: ABSCISIC ACID-INSENSITIVE 5-like protein 7 [K14432]
- 114301147: LOW QUALITY PROTEIN: G-box-binding factor 4-like [K14432]
- 114290088: G-box-binding factor 4-like [K14432]
- 114290182: ABSCISIC ACID-INSENSITIVE 5-like protein 2 [K14432]
- 114291846: ABSCISIC ACID-INSENSITIVE 5-like protein 2 isoform X1 [K14432]
- 114258286: bZIP transcription factor 23-like [K14432]
- 114299244: bZIP transcription factor 23-like [K14432]
- 114304188: protein FD-like [K14432]
- 114309375: protein FD-like [K14432]
- 114322846: protein FD-like [K14432]
- 114323879: ethylene receptor 2-like [K14509; EC 2.7.13.-]
- 114310347: ethylene receptor 2-like [K14509; EC 2.7.13.-]
- 114313114: ethylene receptor 2-like [K14509; EC 2.7.13.-]
- 114305554: ethylene response sensor 1-like [K14509; EC 2.7.13.-]
- 114286425: protein EIN4-like [K14509; EC 2.7.13.-]
- 114286569: probable ethylene response sensor 1 [K14509; EC 2.7.13.-]
- EIN4 (114266913): LOW QUALITY PROTEIN: protein EIN4-like [K14509; EC 2.7.13.-]
- 114271840: LOW QUALITY PROTEIN: probable ethylene response sensor 1 [K14509; EC 2.7.13.-]
- 114274148: ethylene receptor 2-like [K14509; EC 2.7.13.-]
- 114275089: ethylene receptor isoform X1 [K14509; EC 2.7.13.-]
- 114281299: serine/threonine-protein kinase CTR1-like [K14510; EC 2.7.11.1]
- CTR1 (114264007): serine/threonine-protein kinase CTR1-like isoform X1 [K14510; EC 2.7.11.1]
- 114294157: serine/threonine-protein kinase CTR1-like [K14510; EC 2.7.11.1]
- 114308065: ethylene-insensitive protein 2-like [K14513]
- 114284222: ethylene-insensitive protein 2-like [K14513]
- 114298002: ethylene-insensitive protein 2-like isoform X1 [K14513]
- 114280583: protein ETHYLENE INSENSITIVE 3-like [K14514]
- 114302330: ETHYLENE INSENSITIVE 3-like 3 protein isoform X1 [K14514]
- 114306016: ETHYLENE INSENSITIVE 3-like 3 protein isoform X1 [K14514]
- 114265672: protein ETHYLENE INSENSITIVE 3-like [K14514]
- 114298996: ETHYLENE INSENSITIVE 3-like 1 protein [K14514]
- 114301979: EIN3-binding F-box protein 1-like [K14515]
- 114289089: EIN3-binding F-box protein 1-like [K14515]
- 114290917: EIN3-binding F-box protein 1-like [K14515]
- 114273504: EIN3-binding F-box protein 1-like [K14515]
- 114260196: ethylene-responsive transcription factor 1B-like [K14516]
- 114260774: ethylene-responsive transcription factor 1B-like [K14516]
- 114262009: ethylene-responsive transcription factor 1B-like [K14516]
- 114303835: ethylene-responsive transcription factor ERF098-like [K14516]
- 114283936: ethylene-responsive transcription factor 1B-like [K14516]
- 114286404: ethylene-responsive transcription factor 1B-like [K14516]
- 114267559: ethylene-responsive transcription factor 1B-like [K14516]
- 114292721: ethylene-responsive transcription factor 1B-like [K14516]
- 114256544: ethylene-responsive transcription factor 1B-like [K14516]
- 114257258: ethylene-responsive transcription factor 1B-like [K14516]
- 114257260: ethylene-responsive transcription factor ERF096-like [K14516]
- 114257262: ethylene-responsive transcription factor ERF096-like [K14516]
- 114257263: ethylene-responsive transcription factor ERF094-like [K14516]
- 114277384: ethylene-responsive transcription factor 1B-like [K14516]
- 114306778: BRASSINOSTEROID INSENSITIVE 1-associated receptor kinase 1-like isoform X1 [K13416; EC 2.7.10.1, 2.7.11.1]
- 114289859: BRASSINOSTEROID INSENSITIVE 1-associated receptor kinase 1-like [K13416; EC 2.7.10.1, 2.7.11.1]
- 114289864: BRASSINOSTEROID INSENSITIVE 1-associated receptor kinase 1-like isoform X1 [K13416; EC 2.7.10.1, 2.7.11.1]
- 114289865: BRASSINOSTEROID INSENSITIVE 1-associated receptor kinase 1-like isoform X1 [K13416; EC 2.7.10.1, 2.7.11.1]
- 114278445: BRASSINOSTEROID INSENSITIVE 1-associated receptor kinase 1-like isoform X1 [K13416; EC 2.7.10.1, 2.7.11.1]
- BRI1 (114299036): systemin receptor SR160 [K13415; EC 2.7.10.1, 2.7.11.1]
- 114270326: BRI1 kinase inhibitor 1 [K14499]
- 114321976: serine/threonine-protein kinase BSK7-like [K14500; EC 2.7.11.1]
- 114323174: serine/threonine-protein kinase BSK7-like [K14500; EC 2.7.11.1]
- 114314658: serine/threonine-protein kinase BSK3-like [K14500; EC 2.7.11.1]
- 114315230: serine/threonine-protein kinase BSK1-like isoform X1 [K14500; EC 2.7.11.1]
- 114315244: serine/threonine-protein kinase BSK1-like isoform X1 [K14500; EC 2.7.11.1]
- 114280419: serine/threonine-protein kinase BSK1-like isoform X1 [K14500; EC 2.7.11.1]
- 114304768: serine/threonine-protein kinase BSK3-like [K14500; EC 2.7.11.1]
- 114264801: serine/threonine-protein kinase BSK1-like isoform X1 [K14500; EC 2.7.11.1]
- 114268001: serine/threonine-protein kinase BSK7-like isoform X1 [K14500; EC 2.7.11.1]
- BSK7 (114288991): serine/threonine-protein kinase BSK7 isoform X1 [K14500; EC 2.7.11.1]
- 114295098: serine/threonine-protein kinase BSK2-like isoform X1 [K14500; EC 2.7.11.1]
- 114295962: serine/threonine-protein kinase BSK3-like [K14500; EC 2.7.11.1]
- 114299713: serine/threonine-protein kinase BSK1-like isoform X1 [K14500; EC 2.7.11.1]
- 114279343: serine/threonine-protein kinase BSK2-like isoform X1 [K14500; EC 2.7.11.1]
- 114259857: shaggy-related protein kinase eta-like [K14502; EC 2.7.11.1]
- 114263862: shaggy-related protein kinase eta-like [K14502; EC 2.7.11.1]
- 114288780: shaggy-related protein kinase eta [K14502; EC 2.7.11.1]
- 114299076: shaggy-related protein kinase iota-like [K14502; EC 2.7.11.1]
- 114307008: protein BRASSINAZOLE-RESISTANT 1-like [K14503]
- 114307912: BES1/BZR1 homolog protein 2-like [K14503]
- 114296643: protein BRASSINAZOLE-RESISTANT 1-like [K14503]
- 114267754: probable xyloglucan endotransglucosylase/hydrolase protein 23 [K14504; EC 2.4.1.207]
- 114271364: xyloglucan endotransglucosylase/hydrolase protein 22-like [K14504; EC 2.4.1.207]
- 114279112: probable xyloglucan endotransglucosylase/hydrolase protein 23 [K14504; EC 2.4.1.207]
- 114279150: probable xyloglucan endotransglucosylase/hydrolase protein 23 [K14504; EC 2.4.1.207]
- 114283550: xyloglucan endotransglucosylase/hydrolase protein 24-like [K14504; EC 2.4.1.207]
- 114296118: probable xyloglucan endotransglucosylase/hydrolase protein 23 [K14504; EC 2.4.1.207]
- 114304293: xyloglucan endotransglucosylase/hydrolase protein 22-like [K14504; EC 2.4.1.207]
- 114311300: probable xyloglucan endotransglucosylase/hydrolase protein 23 [K14504; EC 2.4.1.207]
- 114311427: xyloglucan endotransglucosylase/hydrolase 2-like [K14504; EC 2.4.1.207]
- 114311434: xyloglucan endotransglucosylase/hydrolase protein 22-like [K14504; EC 2.4.1.207]
- 114311435: probable xyloglucan endotransglucosylase/hydrolase protein 23 [K14504; EC 2.4.1.207]
- 114313953: xyloglucan endotransglucosylase/hydrolase protein 22-like [K14504; EC 2.4.1.207]
- 114319764: probable xyloglucan endotransglucosylase/hydrolase protein 23 [K14504; EC 2.4.1.207]
- 114297699: probable xyloglucan endotransglucosylase/hydrolase protein 23 [K14504; EC 2.4.1.207]
- 114296119: xyloglucan endotransglucosylase/hydrolase protein 22-like [K14504; EC 2.4.1.207]
- 114314446: probable xyloglucan endotransglucosylase/hydrolase protein 23 [K14504; EC 2.4.1.207]
- 114314447: xyloglucan endotransglucosylase/hydrolase protein 22-like [K14504; EC 2.4.1.207]
- 114260055: cyclin-D3-3-like [K14505]
- 114281778: cyclin-D3-3-like [K14505]
- 114266013: cyclin-D3-3-like [K14505]
- 114257751: cyclin-D3-1-like [K14505]
- 114323877: jasmonoyl--L-amino acid synthetase JAR4-like [K14506; EC 6.3.2.52]
- 114260773: jasmonoyl--L-amino acid synthetase JAR4-like [K14506; EC 6.3.2.52]
- 114283086: jasmonoyl--L-amino acid synthetase JAR4-like [K14506; EC 6.3.2.52]
- 114296732: jasmonoyl--L-amino acid synthetase JAR4-like [K14506; EC 6.3.2.52]
- 114259899: jasmonoyl--L-amino acid synthetase JAR4-like [K14506; EC 6.3.2.52]
- 114261213: coronatine-insensitive protein 1-like [K13463]
- 114283728: coronatine-insensitive protein 1-like [K13463]
- 114308093: protein TIFY 6B-like isoform X1 [K13464]
- 114311113: uncharacterized protein LOC114311113 [K13464]
- 114317541: protein TIFY 6B-like isoform X1 [K13464]
- JAZ1 (114319171): protein TIFY 10A [K13464]
- 114283520: protein TIFY 9-like [K13464]
- 114284698: protein TIFY 6B-like isoform X1 [K13464]
- JAZ3 (114268096): protein TIFY 6B-like isoform X1 [K13464]
- 114275107: protein TIFY 9 [K13464]
- 114275306: protein TIFY 10A-like [K13464]
- 114302849: transcription factor MYC4-like [K13422]
- 114266177: transcription factor MYC2-like [K13422]
- BOP2 (114283676): BTB/POZ domain and ankyrin repeat-containing protein NOOT2 isoform X1 [K14508]
- 114265952: regulatory protein NPR3-like [K14508]
- 114292135: regulatory protein NPR3-like [K14508]
- 114276614: BTB/POZ domain and ankyrin repeat-containing protein NPR1-like [K14508]
- 114276724: BTB/POZ domain and ankyrin repeat-containing protein NOOT1-like isoform X1 [K14508]
- 114324091: transcription factor TGA1-like [K14431]
- TGA10 (114307703): bZIP transcription factor TGA10 [K14431]
- 114308254: transcription factor TGA2.2-like [K14431]
- 114308255: transcription factor TGA2.2-like [K14431]
- 114301443: transcription factor TGA2.3-like [K14431]
- 114260203: transcription factor TGA3-like isoform X1 [K14431]
- 114261299: transcription factor HBP-1b(c38)-like isoform X1 [K14431]
- 114285654: transcription factor TGA2.3-like isoform X1 [K14431]
- 114266420: transcription factor TGA2.3-like isoform X1 [K14431]
- 114273443: transcription factor TGA9-like [K14431]
- 114258939: transcription factor HBP-1b(c38)-like isoform X1 [K14431]
- 114279660: transcription factor TGA1-like isoform X1 [K14431]
- 114307245: basic form of pathogenesis-related protein 1-like [K13449]
- 114307248: pathogenesis-related leaf protein 6-like [K13449]
- 114279854: pathogenesis-related leaf protein 6-like [K13449]
- 114261046: basic form of pathogenesis-related protein 1-like [K13449]
- 114261067: pathogenesis-related leaf protein 6-like [K13449]
- 114301909: pathogenesis-related leaf protein 6-like [K13449]
- 114301939: basic form of pathogenesis-related protein 1-like [K13449]
- 114302248: pathogenesis-related leaf protein 6-like [K13449]
- 114265122: pathogenesis-related leaf protein 6-like [K13449]
- 114271304: pathogenesis-related leaf protein 6-like [K13449]
- 114271432: basic form of pathogenesis-related protein 1-like [K13449]
- 114271446: basic form of pathogenesis-related protein 1-like [K13449]
- 114273112: basic form of pathogenesis-related protein 1-like [K13449]
- 114273113: pathogenesis-related protein 1A-like [K13449]
- 114256256: pathogenesis-related leaf protein 6-like [K13449]
- 114258574: pathogenesis-related leaf protein 6-like [K13449]
- 114258858: pathogenesis-related leaf protein 6-like [K13449]
- 114258873: basic form of pathogenesis-related protein 1-like [K13449]
- 114258874: basic form of pathogenesis-related protein 1-like [K13449]
- 114268796: phytosulfokines 5-like [K27627]
- 114276083: phytosulfokines-like [K27627]
- 114290504: putative phytosulfokines 6 [K27627]
- 114272380: putative phytosulfokines 6 isoform X1 [K27627]
- 114264005: putative phytosulfokines 6 isoform X1 [K27627]
- 114263257: phytosulfokines-like [K27627]
- PSKR1 (114285430): phytosulfokine receptor 1 [K27625; EC 2.7.11.1, 4.6.1.2]
- PSKR2 (114308633): phytosulfokine receptor 2 [K27626; EC 2.7.11.1]
- 114308317: calcium-binding protein CP1-like [K02183]
- 114311756: probable calcium-binding protein CML30 [K02183]
- 114315093: probable calcium-binding protein CML45 [K02183]
- 114281101: calmodulin-2/4-like [K02183]
- 114262410: putative calmodulin-3 [K02183]
- 114274056: calmodulin-7-like [K02183]
- 114275575: probable calcium-binding protein CML45 [K02183]
- 114279686: calcium-binding protein CP1-like [K02183]
- 114279688: calcium-binding protein CP1-like [K02183]
- 114320504: calcium-dependent protein kinase 32-like [K13412; EC 2.7.11.1]
- 114308258: calcium-dependent protein kinase 17-like isoform X1 [K13412; EC 2.7.11.1]
- 114308429: calcium-dependent protein kinase 11-like [K13412; EC 2.7.11.1]
- 114308622: calcium-dependent protein kinase 28-like [K13412; EC 2.7.11.1]
- 114312261: calcium-dependent protein kinase 7-like [K13412; EC 2.7.11.1]
- 114316422: LOW QUALITY PROTEIN: calcium-dependent protein kinase 1-like [K13412; EC 2.7.11.1]
- 114317655: calcium-dependent protein kinase 10-like isoform X1 [K13412; EC 2.7.11.1]
- 114320129: calcium-dependent protein kinase-like [K13412; EC 2.7.11.1]
- 114281751: calcium-dependent protein kinase 20-like [K13412; EC 2.7.11.1]
- CPK29 (114262812): calcium-dependent protein kinase 29-like isoform X1 [K13412; EC 2.7.11.1]
- 114262841: calcium-dependent protein kinase 29-like [K13412; EC 2.7.11.1]
- 114263093: calcium-dependent protein kinase 32-like [K13412; EC 2.7.11.1]
- 114284701: calcium-dependent protein kinase 1-like [K13412; EC 2.7.11.1]
- 114305454: calcium-dependent protein kinase 28-like [K13412; EC 2.7.11.1]
- CDPK9 (114264093): calcium-dependent protein kinase SK5-like [K13412; EC 2.7.11.1]
- 114264233: calcium-dependent protein kinase 13-like isoform X1 [K13412; EC 2.7.11.1]
- 114284964: calcium-dependent protein kinase 8-like [K13412; EC 2.7.11.1]
- CPK24 (114285882): calcium-dependent protein kinase 24 [K13412; EC 2.7.11.1]
- CPK34 (114266419): LOW QUALITY PROTEIN: calcium-dependent protein kinase 17-like [K13412; EC 2.7.11.1]
- 114287683: calcium-dependent protein kinase 1-like isoform X1 [K13412; EC 2.7.11.1]
- 114267664: calcium-dependent protein kinase 10-like [K13412; EC 2.7.11.1]
- 114288932: calcium-dependent protein kinase 26 [K13412; EC 2.7.11.1]
- 114268802: calcium-dependent protein kinase 1-like [K13412; EC 2.7.11.1]
- CPK26 (114292509): calcium-dependent protein kinase 26-like isoform X1 [K13412; EC 2.7.11.1]
- 114292760: calcium-dependent protein kinase 32-like [K13412; EC 2.7.11.1]
- 114272449: calcium-dependent protein kinase 1-like [K13412; EC 2.7.11.1]
- 114274848: calcium-dependent protein kinase 11-like [K13412; EC 2.7.11.1]
- 114274882: calcium-dependent protein kinase-like [K13412; EC 2.7.11.1]
- 114276320: calcium-dependent protein kinase 19-like [K13412; EC 2.7.11.1]
- 114298971: calcium and calcium/calmodulin-dependent serine/threonine-protein kinase-like isoform X1 [K13412; EC 2.7.11.1]
- 114278171: calcium-dependent protein kinase 13 [K13412; EC 2.7.11.1]
- 114279481: calcium-dependent protein kinase 32-like [K13412; EC 2.7.11.1]
- 114280053: CDPK-related protein kinase isoform X1 [K13412; EC 2.7.11.1]
- 114262506: CDPK-related kinase 7-like [K13412; EC 2.7.11.1]
- 114301313: CDPK-related kinase 5-like [K13412; EC 2.7.11.1]
- 114266459: CDPK-related kinase 3 isoform X1 [K13412; EC 2.7.11.1]
- 114317618: CDPK-related kinase 4-like [K13412; EC 2.7.11.1]
- 114261129: CDPK-related kinase 3-like isoform X1 [K13412; EC 2.7.11.1]
- 114259687: CDPK-related protein kinase-like [K13412; EC 2.7.11.1]
- 114278623: CDPK-related kinase 1-like isoform X1 [K13412; EC 2.7.11.1]
- 114308535: CDPK-related kinase 7-like [K13412; EC 2.7.11.1]
- 114259205: CDPK-related kinase 4-like isoform X1 [K13412; EC 2.7.11.1]
- 114323283: glutamine synthetase cytosolic isozyme 1 [K01915; EC 6.3.1.2]
- 114310255: glutamine synthetase nodule isozyme-like [K01915; EC 6.3.1.2]
- GS2 (114316917): glutamine synthetase leaf isozyme, chloroplastic [K01915; EC 6.3.1.2]
- 114305687: glutamine synthetase nodule isozyme-like [K01915; EC 6.3.1.2]
- 114264211: glutamine synthetase nodule isozyme-like [K01915; EC 6.3.1.2]
- 114266034: glutamine synthetase cytosolic isozyme 1-like [K01915; EC 6.3.1.2]
- 114271232: glutamine synthetase cytosolic isozyme 2-like [K01915; EC 6.3.1.2]
- YUC6 (114313743): indole-3-pyruvate monooxygenase YUCCA6-like [K11816; EC 1.14.13.168]
- 114317585: probable indole-3-pyruvate monooxygenase YUCCA8 [K11816; EC 1.14.13.168]
- YUC11 (114318540): probable indole-3-pyruvate monooxygenase YUCCA11 [K11816; EC 1.14.13.168]
- YUC2 (114319270): indole-3-pyruvate monooxygenase YUCCA2-like [K11816; EC 1.14.13.168]
- 114300770: probable indole-3-pyruvate monooxygenase YUCCA4 [K11816; EC 1.14.13.168]
- 114292009: probable indole-3-pyruvate monooxygenase YUCCA10 isoform X1 [K11816; EC 1.14.13.168]
- 114292052: probable indole-3-pyruvate monooxygenase YUCCA10 [K11816; EC 1.14.13.168]
- YUC4 (114294702): probable indole-3-pyruvate monooxygenase YUCCA4 [K11816; EC 1.14.13.168]
- 114299495: probable indole-3-pyruvate monooxygenase YUCCA7 [K11816; EC 1.14.13.168]
- 114300015: indole-3-pyruvate monooxygenase YUCCA6-like isoform X1 [K11816; EC 1.14.13.168]
- 114270466: U-box domain-containing protein 13-like [K27628; EC 2.3.2.27]
- 114290816: LOW QUALITY PROTEIN: U-box domain-containing protein 13-like [K27628; EC 2.3.2.27]

Compounds on the reference map, across all species:
Calcium cation; H+; Potassium cation; Zeatin; Salicylate; Gibberellin A1; 3',5'-Cyclic GMP; Indole-3-acetate; Dihydrozeatin; N6-(Delta2-Isopentenyl)-adenine; Abscisate; Ethylene; (-)-Jasmonic acid; Brassinolide; Gibberellin A4; (-)-Jasmonoyl-L-isoleucine

Name of this pathway: Plant hormone signal transduction - Camellia sinensis (tea plant)
KEGG pathway csin04075

Related pathways:
- Cysteine and methionine metabolism; Phenylalanine metabolism; Tryptophan metabolism; alpha-Linolenic acid metabolism; Indole alkaloid biosynthesis; Monoterpenoid biosynthesis; Diterpenoid biosynthesis; Brassinosteroid biosynthesis; Carotenoid biosynthesis; Zeatin biosynthesis; Ubiquitin mediated proteolysis
